A KEGG organism pathway
Organism: Gymnodraco acuticeps (Eukaryotes > Animals > Fishes > other Teleostei)
The steps and any description are KEGG's general ones. This genome's genes are matched to them by orthology.

## Genes
117547226: dynactin subunit 1-like isoform X1 [K04648]
dctn1b (117558869): LOW QUALITY PROTEIN: dynactin subunit 1 [K04648]
117534596: actin, cytoplasmic 1-like [K05692]
117534604: actin, cytoplasmic 1 [K05692]
117534613: actin, cytoplasmic 1-like [K05692]
117534622: actin, cytoplasmic 1-like [K05692]
117535013: actin beta/gamma 1 [K05692]
actb1 (117556245): actin, cytoplasmic 1 [K05692]
myl1 (117538364): myosin light chain 1 [K05738]
tnnc1b (117541492): troponin C type 1b (slow) [K05865]
tnnc1a (117543051): troponin C type 1a (slow) [K05865]
117534575: tubulin alpha chain-like [K07374]
117534588: tubulin alpha chain-like [K07374]
117537368: tubulin alpha chain-like [K07374]
117537369: tubulin alpha-1B chain-like isoform X1 [K07374]
117537370: tubulin alpha-1B chain [K07374]
117537371: tubulin alpha-1B chain-like [K07374]
tuba8l3 (117538345): tubulin, alpha 8 like 3 [K07374]
117538346: tubulin alpha chain-like [K07374]
117538350: tubulin alpha chain-like [K07374]
117546437: tubulin alpha-1B chain-like [K07374]
117547683: tubulin alpha chain-like [K07374]
117556578: tubulin alpha-1C chain-like [K07374]
117561826: tubulin alpha-1A chain-like [K07374]
117561828: LOW QUALITY PROTEIN: tubulin alpha-1D chain-like [K07374]
tubb1 (117534211): tubulin beta-1 chain [K07375]
117534885: tubulin beta-1 chain isoform X1 [K07375]
117539688: tubulin beta chain-like isoform X1 [K07375]
117539690: tubulin beta-1 chain-like [K07375]
117539692: tubulin beta-1 chain-like [K07375]
117539699: tubulin beta-1 chain-like [K07375]
tubb4bl (117548427): tubulin beta-4B chain [K07375]
tubb5 (117549590): LOW QUALITY PROTEIN: tubulin beta-5 chain [K07375]
117558353: tubulin beta-2A chain isoform X1 [K07375]
117558868: tubulin beta-1 chain [K07375]
zgc:65894 (117561682): tubulin beta-4B chain [K07375]
myo3b (117544379): myosin III [K08834; EC 2.7.11.1]
myo3a (117544712): myosin III [K08834; EC 2.7.11.1]
tpm3 (117537053): tropomyosin alpha-3 chain [K09290]
117557011: tropomyosin alpha-4 chain-like [K09290]
myl2b (117539054): myosin, light chain 2b, regulatory, cardiac, slow [K10351]
myl2a (117561898): myosin regulatory light chain 2, ventricular/cardiac muscle isoform [K10351]
myh11a (117537244): LOW QUALITY PROTEIN: myosin-11a [K10352]
117537882: myosin-9-like isoform X1 [K10352]
117537959: myosin-10 isoform X1 [K10352]
117556483: myosin-9-like [K10352]
117557158: myosin-11-like isoform X1 [K10352]
117557363: myosin-9-like [K10352]
117544084: actin, alpha skeletal muscle [K10354]
myo1ea (117533295): unconventional myosin-Ie isoform X1 [K10356]
117535456: unconventional myosin-Ie-like [K10356]
myo1ha (117535770): unconventional myosin-Ih [K10356]
myo1ca (117538465): unconventional myosin-Ic isoform X1 [K10356]
myo1f (117542187): unconventional myosin-If [K10356]
myo1d (117547074): unconventional myosin-Id [K10356]
myo1b (117553356): unconventional myosin-Ib isoform X1 [K10356]
myo1hb (117558177): unconventional myosin-Ih [K10356]
myo1g (117559308): unconventional myosin-Ig isoform X1 [K10356]
117561959: unconventional myosin-Ic-like [K10356]
117538783: unconventional myosin-Va-like isoform X1 [K10357]
myo5c (117538784): unconventional myosin-Vc isoform X1 [K10357]
si:dkey-110c1.10 (117546109): unconventional myosin-Vb [K10357]
myo5b (117555267): LOW QUALITY PROTEIN: unconventional myosin-Vb [K10357]
myo5aa (117558971): unconventional myosin-Va isoform X1 [K10357]
myo6b (117550050): myosin VIb isoform X1 [K10358]
117533512: unconventional myosin-VIIa-like [K10359]
117557499: unconventional myosin-VIIa-like isoform X1 [K10359]
myo7aa (117561970): myosin VIIAa isoform X1 [K10359]
myo9aa (117549264): unconventional myosin-IXAa isoform X1 [K10360]
117557037: unconventional myosin-IXb-like [K10360]
myo15b (117549767): unconventional myosin-XVB [K10361]
myo15aa (117551993): unconventional myosin-XV [K10361]
myo15ab (117556092): unconventional myosin-XV [K10361]
myo18ab (117540029): unconventional myosin-XVIIIa isoform X1 [K10362]
117552941: unconventional myosin-XVIIIa-like isoform X1 [K10362]
117537162: LOW QUALITY PROTEIN: F-actin-capping protein subunit alpha-2-like [K10364]
117539591: F-actin-capping protein subunit alpha-1 isoform X1 [K10364]
capza1b (117540687): F-actin-capping protein subunit alpha-1b [K10364]
capzb (117551082): F-actin-capping protein subunit beta isoform X1 [K10365]
117539588: troponin I, slow skeletal muscle [K10371]
tnni1a (117541937): troponin I, slow skeletal muscle [K10371]
tnni4b.3 (117547824): troponin I, slow skeletal muscle [K10371]
tnni4b.1 (117547825): troponin I, slow skeletal muscle [K10371]
117547826: troponin I, slow skeletal muscle [K10371]
117547827: troponin I, slow skeletal muscle [K10371]
117547939: troponin I, slow skeletal muscle [K10371]
tnni1c (117557661): troponin I, slow skeletal muscle [K10371]
117556693: tropomyosin alpha-1 chain-like isoform X1 [K10373]
tpm1 (117557637): tropomyosin alpha-1 chain isoform X1 [K10373]
117534877: tropomyosin beta chain isoform X1 [K10374]
tpm4a (117541108): tropomyosin 4a isoform X1 [K10375]
tpm4b (117541758): tropomyosin 4b isoform X1 [K10375]
tubg1 (117548799): tubulin gamma [K10389]
tubd1 (117551634): tubulin delta [K10390]
tube1 (117533573): tubulin epsilon [K10391]
117537784: kinesin family member 1 [K10392]
kif1b (117541834): kinesin family member 1 [K10392]
kif1ab (117558345): kinesin family member 1 [K10392]
kif1aa (117559092): kinesin family member 1 [K10392]
kif2c (117558367): kinesin-like protein KIF2C isoform X1 [K10393]
kif3a (117556028): kinesin family member 3A [K10394]
kif4 (117552968): kinesin family member 4 [K10395]
kif5ab (117534214): kinesin heavy chain isoform X1 [K10396; EC 5.6.1.3]
117539307: kinesin heavy chain-like [K10396; EC 5.6.1.3]
kif5aa (117541892): kinesin family member 5Aa isoform X1 [K10396; EC 5.6.1.3]
117545306: kinesin heavy chain-like [K10396; EC 5.6.1.3]
117552655: kinesin-1 heavy chain-like [K10396; EC 5.6.1.3]
117558484: kinesin-1 heavy chain-like isoform X1 [K10396; EC 5.6.1.3]
kif9 (117544779): kinesin family member 6/9 [K10397]
kif6 (117549970): kinesin family member 6/9 [K10397]
kif11 (117562568): kinesin family member 11 [K10398]
kif15 (117549928): kinesin family member 15 [K10400]
kif18a (117546746): kinesin family member 18A [K10401]
kif20a (117536749): LOW QUALITY PROTEIN: kinesin-like protein KIF20A [K10402]
zgc:56231 (117543680): kinesin-like protein KIF20A isoform X1 [K10402]
kif20ba (117559434): kinesin-like protein KIF20B [K10402]
kif22 (117544990): kinesin family member 22 [K10403]
kif26ab (117549946): kinesin family member 26 [K10404]
kif26ba (117551443): kinesin family member 26 [K10404]
117554238: kinesin family member 26 [K10404]
kifc1 (117534680): kinesin family member C1 (minus-end-directed kinesin ATPase) [K10405; EC 5.6.1.4]
kifc3 (117533425): kinesin family member C2/C3 [K10406]
kifl (117543996): kinesin family member C2/C3 [K10406]
si:ch211-257p13.3 (117553941): kinesin family member C2/C3 [K10406]
117555553: LOW QUALITY PROTEIN: kinesin light chain 2-like [K10407]
klc3 (117555614): kinesin light chain 3 [K10407]
klc1a (117558933): kinesin light chain 1 isoform X1 [K10407]
klc1b (117562756): LOW QUALITY PROTEIN: kinesin light chain 1b [K10407]
dnah9l (117532599): dynein axonemal heavy chain [K10408]
dnah6 (117537259): dynein axonemal heavy chain [K10408]
dnah5 (117537492): dynein axonemal heavy chain [K10408]
117540782: dynein axonemal heavy chain [K10408]
117541284: dynein axonemal heavy chain [K10408]
dnah7 (117541544): dynein axonemal heavy chain [K10408]
dnah1 (117543778): dynein axonemal heavy chain [K10408]
117548254: dynein axonemal heavy chain [K10408]
dnah2 (117549003): dynein axonemal heavy chain [K10408]
si:dkey-233k19.3 (117554078): dynein axonemal heavy chain [K10408]
dnah10 (117561130): dynein axonemal heavy chain [K10408]
dnah3 (117562988): dynein axonemal heavy chain [K10408]
dnai1.2 (117561868): dynein axonemal intermediate chain 1 [K10409]
dnali1 (117557180): dynein axonemal light intermediate chain 1 [K10410]
dnal1 (117558511): dynein axonemal light chain 1 [K10411]
117540537: dynein axonemal light chain 4 [K10412]
dync1h1 (117556390): cytoplasmic dynein 1 heavy chain 1 [K10413]
dync2h1 (117552140): cytoplasmic dynein 2 heavy chain 1 isoform X1 [K10414]
117532625: cytoplasmic dynein 1 intermediate chain 2-like isoform X1 [K10415]
117544373: cytoplasmic dynein 1 intermediate chain 2-like isoform X1 [K10415]
dync1i1a (117562892): LOW QUALITY PROTEIN: cytoplasmic dynein 1 intermediate chain 1 [K10415]
dync1li2 (117546478): cytoplasmic dynein 1 light intermediate chain 2 isoform X1 [K10416]
dync1li1 (117562931): cytoplasmic dynein 1 light intermediate chain 1 isoform X1 [K10416]
dync2li1 (117560801): LOW QUALITY PROTEIN: cytoplasmic dynein 2 light intermediate chain 1 [K10417]
dynll2b (117535138): dynein, light chain, LC8-type 2b [K10418]
dynll2a (117540411): dynein, light chain, LC8-type 2a [K10418]
dynll1 (117560542): dynein light chain 1, cytoplasmic [K10418]
117545734: dynein light chain roadblock-type 2-like [K10419]
dynlrb1 (117553333): dynein light chain roadblock-type 1 [K10419]
dynlt1 (117556318): dynein light chain Tctex-type 1 [K10420]
dynlt3 (117556836): dynein light chain Tctex-type 3 [K10420]
dctn2 (117534203): dynactin subunit 2 isoform X1 [K10424]
dctn3 (117559507): dynactin subunit 3 [K10425]
dctn4 (117556998): dynactin subunit 4 isoform X1 [K10426]
dctn5 (117535943): dynactin subunit 5 [K10427]
117537931: dynactin subunit 6-like [K10428]
117562764: dynactin subunit 6-like [K10428]
cenpe (117538687): centromere-associated protein E isoform X1 [K11498]
117547730: troponin C, skeletal muscle [K12042]
tnnc2 (117547732): troponin C, skeletal muscle [K12042]
117539585: troponin T, cardiac muscle isoforms-like isoform X1 [K12045]
tnnt2a (117541992): troponin T type 2a (cardiac) isoform X1 [K12045]
tnnt2d (117547830): troponin T2d, cardiac [K12045]
tnnt2c (117552432): troponin T2c, cardiac [K12045]
tnnt2e (117558232): troponin T2e, cardiac [K12045]
acta1b (117551390): actin alpha 1, skeletal muscle b [K12314]
acta1a (117555245): actin alpha 1, skeletal muscle a [K12314]
117563073: actin, alpha cardiac muscle [K12314]
myo10l1 (117540593): myosin X [K12559]
myo10l3 (117556812): myosin X [K12559]
myl13 (117558396): myosin, light chain 13 [K12749]
cmlc1 (117538892): cardiac myosin light chain-1 [K12750]
zgc:153867 (117541789): myosin light polypeptide 6 [K12751]
myl6 (117551085): myosin light polypeptide 6 [K12751]
myl7 (117560275): myosin regulatory light chain 2, atrial isoform [K12754]
myl9b (117533412): myosin regulatory light polypeptide 9b [K12755]
myl12.2 (117542174): myosin, light chain 12, genome duplicate 2 isoform X1 [K12757]
myl12.1 (117544682): myosin, light chain 12, genome duplicate 1 [K12757]
mylpfb (117545032): myosin light chain, phosphorylatable, fast skeletal muscle b [K12758]
mylpfa (117548336): myosin light chain, phosphorylatable, fast skeletal muscle a [K12758]
stard9 (117558859): StAR-related lipid transfer protein 9 [K16491]
hook3 (117534088): protein Hook homolog 3 isoform X1 [K16536]
actr10 (117554162): actin-related protein 10 [K16576]
bicdl2 (117535499): BICD family-like cargo adapter [K16756]
bicdl1 (117549783): BICD family-like cargo adapter [K16756]
si:ch211-235m3.5 (117552245): BICD family-like cargo adapter [K16756]
kif23 (117538931): kinesin-like protein KIF23 isoform X1 [K17387]
117549337: kinesin-like protein KIF23 isoform X1 [K17387]
myo16 (117556806): unconventional myosin-XVI isoform X1 [K17481]
117532753: LOW QUALITY PROTEIN: myosin-7-like [K17751]
kif13a (117554005): kinesin family member 13 [K17914]
117554210: kinesin family member 13 [K17914]
kif14 (117544240): kinesin family member 14 [K17915]
kif16ba (117551952): kinesin family member 16B [K17916]
kif16bb (117552909): kinesin family member 16B [K17916]
kif25 (117537504): kinesin family member 25 [K18627]
kif7 (117533232): kinesin family member 7 [K18806]
kif3b (117539037): kinesin family member 3B [K20196]
kif17 (117536222): kinesin family member 17 [K20198]
117556624: unconventional myosin-VIIb-like [K21868]
myo7ba (117559042): unconventional myosin-VIIa isoform X1 [K21868]
kif21a (117539389): kinesin-like protein KIF21A isoform X1 [K24185]
kif21b (117547506): kinesin-like protein KIF21B isoform X1 [K24185]
117558270: kinesin-like protein KIF21A isoform X1 [K24185]
117558633: kinesin family member 27 [K24186]
117536888: myosin heavy chain, skeletal muscle, adult-like [K24220]
117539643: myosin heavy chain, fast skeletal muscle-like [K24220]
117548124: myosin heavy chain, fast skeletal muscle-like [K24220]
117548844: myosin heavy chain, fast skeletal muscle [K24220]
dnai3 (117542468): dynein axonemal intermediate chain 3 [K24722]
wdr78 (117559362): dynein axonemal intermediate chain 4 [K24723]
117545637: kinesin-associated protein 3 [K25388]
kifap3a (117560629): kinesin-associated protein 3 [K25388]
tctex1d1 (117545573): dynein light chain Tctex-type 5 [K25421]
117557290: unconventional myosin-XIX isoform X1 [K25838]
kif19 (117544698): kinesin family member 19 [K26157]

This pathway is Motor proteins - Gymnodraco acuticeps.
KEGG pathway gacu04814
Class: Cellular Processes > Cell motility
